EMBL GEMs Weeksella virosa DSM 16922: Aromatic Compound degradation
Organism: Weeksella virosa DSM 16922
3 reactions.
The model file names no subsystems; reactions are grouped by the subsystem or pathway that their identifiers have in BiGG, VMH, KEGG or MetaCyc, so a group may be only a fragment of its pathway.

- Nicotinamide adenine dinucleotide + Benzyl alcohol <-> H+ + Nicotinamide adenine dinucleotide - reduced + Benzaldehyde in the cytosol. Benzyl alcohol dehydrogenase (EC 1.1.1.90), no gene assigned.
- H2O + Nicotinamide adenine dinucleotide + Benzaldehyde -> 2 H+ + Nicotinamide adenine dinucleotide - reduced + Benzoate in the cytosol. Benzaldehyde dehydrogenase (EC 1.2.1.29), no gene assigned.
- Menaquinone 8 [cytosol] + 4-Hydroxy-benzyl alcohol [periplasm] -> Menaquinol 8 [cytosol] + 4-Hydroxybenzaldehyde [periplasm]. P-cresol methylhydroxylase / 4-hydroxybenzyl alcohol dehydrogenase(membrane bound, enzyme), no gene assigned.